L-isoleucine biosynthesis in Xenorhabdus khoisanae

Class: Amino-acid biosynthesis. Proteins placed by automatic annotation (unreviewed entries).

Sub-pathway: 2-oxobutanoate from L-threonine
Step 1 of 1: threonine ammonia-lyase (EC 4.3.1.19). Genes: ilvA (AB204_07855, A0A0J5FUM9)
  L-threonine = 2-oxobutanoate + NH4(+) [RHEA:22108]

Sub-pathway: L-isoleucine from 2-oxobutanoate
Step 1 of 4: acetolactate synthase (EC 2.2.1.6). Genes: AB204_09145 (A0A0J5FSV7), ilvH (AB204_09150, A0A0J5FTA6), AB204_07835 (A0A0J5FTM5)
  2 pyruvate + H(+) = (2S)-2-acetolactate + CO2 [RHEA:25249]
Step 2 of 4: ketol-acid reductoisomerase (NADP(+)) (EC 1.1.1.86); ketol-acid reductoisomerase [NAD(P)(+)] (EC 1.1.1.383). Genes: ilvC (AB204_07880, A0A0J5FUN2)
  (2R)-2,3-dihydroxy-3-methylbutanoate + NADP(+) = (2S)-2-acetolactate + NADPH + H(+) [RHEA:22068]
  (2R,3R)-2,3-dihydroxy-3-methylpentanoate + NADP(+) = (S)-2-ethyl-2-hydroxy-3-oxobutanoate + NADPH + H(+) [RHEA:13493]
Step 3 of 4: dihydroxy-acid dehydratase (EC 4.2.1.9). Genes: ilvD (AB204_07850, A0A0J5FTM6)
  (2R)-2,3-dihydroxy-3-methylbutanoate = 3-methyl-2-oxobutanoate + H2O [RHEA:24809]
  (2R,3R)-2,3-dihydroxy-3-methylpentanoate = (S)-3-methyl-2-oxopentanoate + H2O [RHEA:27694]
Step 4 of 4: branched-chain-amino-acid transaminase (EC 2.6.1.42). Genes: ilvE (AB204_07845, A0A0J5IQZ0)
  L-leucine + 2-oxoglutarate = 4-methyl-2-oxopentanoate + L-glutamate [RHEA:18321]
  L-valine + 2-oxoglutarate = 3-methyl-2-oxobutanoate + L-glutamate [RHEA:24813]
  L-isoleucine + 2-oxoglutarate = (S)-3-methyl-2-oxopentanoate + L-glutamate [RHEA:24801]
